# Photosynthesis > photophosphorylation > photosystem II > photosynthetic acclimation > non-photochemical quenching (NPQ) > qE/qZ-type quenching > pH-sensor protein (PsbS)

Organism: Trochodendron aralioides
Source: MapMan bin assignment (PLAZA 5.0)

Genes assigned to this bin (2):
- TAR628G0971
- TAR376G0195

Identifier: 1.1.1.5.3.1.1
Parent bin: Photosynthesis > photophosphorylation > photosystem II > photosynthetic acclimation > non-photochemical quenching (NPQ) > qE/qZ-type quenching
